A KEGG organism pathway
Organism: Streptomyces spongiicola (Prokaryotes > Bacteria > Actinomycetota > Streptomyces)
Derived from the reference map by orthology, which does not show that the pathway is active here.

Reactions:
- dTDP-glucose => dTDP-4-oxo-6-deoxy-D-glucose. dTDP-glucose <=> dTDP-4-oxo-6-deoxy-D-glucose + H2O (R06513, EC 4.2.1.46). Catalysed by dTDP-glucose 4,6-dehydratase: rfbB (DDQ41_16760), rfbB (DDQ41_30720), rfbB (DDQ41_30835).
- dTDP-4-oxo-6-deoxy-D-glucose => dTDP-3,4-dioxo-2,6-dideoxy-D-glucose. dTDP-4-oxo-6-deoxy-D-glucose <=> dTDP-3,4-dioxo-2,6-dideoxy-D-glucose + H2O (R05518, EC 4.2.1.159). Catalysed by dTDP-4-dehydro-6-deoxy-alpha-D-glucopyranose 2,3-dehydratase: DDQ41_30680.
- dTDP-3,4-dioxo-2,6-dideoxy-D-glucose => dTDP-3-amino-2,3,6-trideoxy-4-keto-D-glucose. dTDP-3,4-dioxo-2,6-dideoxy-D-glucose + L-Glutamate <=> dTDP-3-amino-2,3,6-trideoxy-4-keto-D-glucose + 2-Oxoglutarate (R06631, EC 2.6.1.-). Catalysed by dTDP-3-amino-2,3,6-trideoxy-4-keto-D-glucose/dTDP-3-amino-3,4,6-trideoxy-alpha-D-glucose/dTDP-2,6-dideoxy-D-kanosamine transaminase: DDQ41_30670.
- dTDP-3-amino-2,3,6-trideoxy-C-methyl-D-erythro-hexopyranos-4-ulose <=> dTDP-L-4-oxovancosamine (R06628, EC 5.1.3.-). Catalysed by 5-epimerase: DDQ41_30665.

This pathway is Biosynthesis of vancomycin group antibiotics - Streptomyces spongiicola.
KEGG pathway sspo01055
Class: Metabolism > Metabolism of terpenoids and polyketides
